Organism: Ostreococcus lucimarinus
Source: MapMan bin assignment (Mercator4 X4, Ensembl Plants 39)

Genes assigned to this bin (1):
- RPL23

MapMan bin: Protein biosynthesis > cytosolic ribosome > large subunit (LSU) > LSU proteome component > RPL23 component
Identifier: 17.1.1.1.23
Parent bin: Protein biosynthesis > cytosolic ribosome > large subunit (LSU) > LSU proteome component
